Pathway: Cyanoamino acid metabolism - Bordetella avium
KEGG pathway bav00460
Organism: Bordetella avium (Prokaryotes > Bacteria > Betaproteobacteria > Bordetella)
The steps and any description are KEGG's general ones. This genome's genes are matched to them by orthology.
Class: Metabolism > Metabolism of other amino acids

[Reactions]
Formamide => Ammonia. Formamide + H2O <=> Formate + Ammonia (R00524, EC 3.5.1.49). Catalysed by formamidase: fmdA (BAV2261).
L-Asparagine => L-Aspartate. L-Asparagine + H2O <=> L-Aspartate + Ammonia (R00485, EC 3.5.1.1). Catalysed by L-asparaginase: ansB (BAV0005); L-asparaginase / beta-aspartyl-peptidase: BAV1157.
3-Cyano-L-alanine => gamma-Glutamyl-beta-cyanoalanine. 3-Cyano-L-alanine + L-Glutamate <=> gamma-Glutamyl-beta-cyanoalanine + H2O (R03970, EC 2.3.2.2). Catalysed by gamma-glutamyltranspeptidase / glutathione hydrolase: ggt (BAV0776), ggt (BAV1643), BAV2475, ggt (BAV2817).
3-Aminopropiononitrile => gamma-Glutamyl-beta-aminopropiononitrile. 3-Aminopropiononitrile + L-Glutamate <=> gamma-Glutamyl-beta-aminopropiononitrile + H2O (R03971, EC 2.3.2.2). Catalysed by gamma-glutamyltranspeptidase / glutathione hydrolase: ggt, BAV2475.
Glycine <=> L-Serine. 5,10-Methylenetetrahydrofolate + Glycine + H2O <=> Tetrahydrofolate + L-Serine (R00945, EC 2.1.2.1). Catalysed by glycine hydroxymethyltransferase: glyA (BAV2961).
